# Pseudomonas asiatica NMI3658_15

Carbohydrate-active enzymes of this genome, by CAZy family (locus or protein name [GenBank protein]).
Taxonomy ID: 2219225
Lineage: cellular organisms; Bacteria; Pseudomonadati; Pseudomonadota; Gammaproteobacteria; Pseudomonadales; Pseudomonadaceae; Pseudomonas
Glycoside Hydrolases (GH) in 35 proteins; GlycosylTransferases (GT) in 42 proteins; Polysaccharide Lyases (PL) in 2 proteins; Carbohydrate Esterases (CE) in 3 proteins; Carbohydrate-Binding Modules (CBM) in 7 proteins

GH3
  LU687_008790 (NagZ) [WJR24463.1]
  LU687_008785 (NagZ) [WJR25661.1]
  LU687_023240 (BglX) [WJR21767.1]
GH5
  LU687_006470 [WJR25647.1]
GH13
  LU687_018665 [WJR20901.1]
  LU687_018700 [WJR20908.1]
  LU687_016330 (TreS) [WJR20452.1]
  LU687_018695 (TreS) [WJR20907.1]
GH15
  LU687_018630 [WJR20895.1]
GH17
  LU687_006745 [WJR24090.1]
GH17+GT2
  LU687_005985 [WJR23947.1]
GH23
  LU687_008715 [WJR24449.1]
  LU687_009865 [WJR24662.1]
  LU687_015810 [WJR20352.1]
  LU687_005500 (MltF) [WJR23855.1]
GH23+CBM50+CBM50
  LU687_019125 [WJR20986.1]
GH24
  LU687_009080 [WJR24521.1]
  LU687_011355 [WJR24944.1]
GH50
  LU687_022150 [WJR21558.1]
GH73
  LU687_020310 (FlgJ) [WJR21212.1]
GH77
  LU687_018660 (MalQ) [WJR20900.1]
GH102
  LU687_026225 [WJR22326.1]
GH103
  LU687_025365 (MltB) [WJR22164.1]
  LU687_025330 [WJR22157.1]
GH104
  LU687_011875 [WJR25047.1]
  LU687_021330 [WJR21407.1]
  LU687_017565 [WJR20695.1]
GH148
  LU687_015065 [WJR20208.1]
GH186
  LU687_026500 [WJR22378.1]
GHnc
  LU687_022830 [WJR21692.1]
  LU687_007880 (MltG) [WJR24302.1]
  LU687_025360 [WJR22163.1]
GT2
  LU687_014685 [WJR25573.1]
  LU687_000265 [WJR22875.1]
  LU687_015030 [WJR20201.1]
  LU687_015015 [WJR20198.1]
  LU687_020290 [WJR21208.1]
  LU687_024045 [WJR21920.1]
  LU687_026495 (MdoH) [WJR22377.1]
  LU687_015040 [WJR20203.1]
GT2+GT2
  LU687_020295 [WJR21209.1]
GT2+GT4
  LU687_020260 [WJR21202.1]
GT4
  LU687_008680 [WJR24443.1]
  LU687_002110 [WJR23219.1]
  LU687_015020 [WJR20199.1]
  LU687_007320 [WJR24202.1]
  LU687_007285 [WJR24196.1]
  LU687_004400 [WJR23645.1]
  LU687_026065 [WJR22295.1]
  LU687_026040 [WJR22290.1]
  LU687_023425 [WJR21804.1]
GT5
  LU687_018650 (GlgA) [WJR20898.1]
GT9
  LU687_002105 (WaaC) [WJR23218.1]
  LU687_002100 (WaaF) [WJR23217.1]
GT19
  LU687_006105 (LpxB) [WJR23971.1]
GT26
  LU687_015010 [WJR20197.1]
GT28
  LU687_023790 (MurG) [WJR21877.1]
GT30
  LU687_025990 (WaaA) [WJR22280.1]
GT35
  LU687_026580 [WJR22393.1]
GT51
  LU687_026915 (MtgA) [WJR25762.1]
  LU687_003315 (PbpC) [WJR23446.1]
  LU687_026800 [WJR22434.1]
  LU687_024660 (MrcB) [WJR22035.1]
GT104
  LU687_007580 (EarP) [WJR24252.1]
GT119
  LU687_025370 (RodA) [WJR25749.1]
  LU687_023795 (FtsW) [WJR25732.1]
GT121
  LU687_026030 [WJR22288.1]
GT133
  LU687_007275 [WJR24194.1]
GTnc
  LU687_020045 [WJR21161.1]
  LU687_015935 (NrfB) [WJR20376.1]
  LU687_026050 [WJR22292.1]
  LU687_020050 [WJR21162.1]
PL5
  LU687_024075 [WJR21925.1]
PL7
  LU687_017585 [WJR20699.1]
CE4
  LU687_009250 (PuuE) [WJR24552.1]
  LU687_019800 (PuuE) [WJR21114.1]
CE11
  LU687_023760 (LpxC) [WJR21871.1]
CBM48+GH13
  LU687_018675 (GlgX) [WJR20903.1]
  LU687_018655 (TreZ) [WJR20899.1]
  LU687_018690 (GlgB) [WJR20906.1]
CBM50
  LU687_006190 [WJR23987.1]
  LU687_001630 (LysM) [WJR23128.1]
  LU687_025855 [WJR22253.1]